Cholesterol biosynthesis in Labeo rohita

Class: Steroid biosynthesis. Proteins placed by automatic annotation (unreviewed entries).

Member: 7-dehydrocholesterol reductase (EC 1.3.1.21). Genes: ROHU_026703 (A0A498MK08)
  cholesterol + NADP(+) = 7-dehydrocholesterol + NADPH + H(+) [RHEA:23984]
  7-dehydrodesmosterol + NADPH + H(+) = desmosterol + NADP(+) [RHEA:46740]
Member: Delta(14)-sterol reductase (EC 1.3.1.70). Genes: ROHU_007649 (A0A498LKS9)
  5alpha-cholest-8,14-dien-3beta-ol + NADPH + H(+) = 5alpha-cholest-8-en-3beta-ol + NADP(+) [RHEA:46456]
  4,4-dimethyl-5alpha-cholesta-8,24-dien-3beta-ol + NADP(+) = 4,4-dimethyl-5alpha-cholesta-8,14,24-trien-3beta-ol + NADPH + H(+) [RHEA:18561]
  4,4-dimethyl-8,14-cholestadien-3beta-ol + NADPH + H(+) = 4,4-dimethyl-5alpha-cholest-8-en-3beta-ol + NADP(+) [RHEA:46812]
Member: Delta(14)-sterol reductase (EC 1.3.1.70). Genes: ROHU_012160 (A0A498LF12)
  4,4-dimethyl-8,14-cholestadien-3beta-ol + NADPH + H(+) = 4,4-dimethyl-5alpha-cholest-8-en-3beta-ol + NADP(+) [RHEA:46812]
  5alpha-cholest-8,14-dien-3beta-ol + NADPH + H(+) = 5alpha-cholest-8-en-3beta-ol + NADP(+) [RHEA:46456]
  4,4-dimethyl-5alpha-cholesta-8,24-dien-3beta-ol + NADP(+) = 4,4-dimethyl-5alpha-cholesta-8,14,24-trien-3beta-ol + NADPH + H(+) [RHEA:18561]
